AGORA2 Salmonella bongori BCW 1556: Unassigned
Organism: Salmonella bongori BCW 1556
5 reactions and 4 genes.

1. Propanoate:CoA ligase (AMP-forming) irreversible
   ATP + H+ + Propionate => Propinol adenylate + Diphosphate  (cytosol)
   Genes: AJK17_RS09345

2. Propinol Adenylate:Coa Ligase (AMP-Forming) Ec:6.2.1.17 Ec:6.2.1.1
   Propinol adenylate + CoA <=> AMP + H+ + Propanoyl-CoA  (cytosol)
   Genes: AJK17_RS09345

3. ATP:(R)-Glycerate 3-Phosphotransferase Ec:2.7.1.31
   ATP + D-glycerate => 3-Phospho-D-glycerate + ADP + H+  (cytosol)
   Genes: AJK17_RS17720 or AJK17_RS03200

4. Isocitrate:NADP+ Oxidoreductase (Decarboxylating) Ec:1.1.1.42
   Isocitrate + NADP+ <=> oxalatosuccinate(3-) + H+ + NADPH  (cytosol)
   Genes: AJK17_RS11715

5. Oxalosuccinate:NADP+ Oxidoreductase (Decarboxylating) Ec:1.1.1.42
   oxalatosuccinate(3-) + H+ => 2-Oxoglutarate + CO2  (cytosol)
   Genes: AJK17_RS11715